One subsystem of EMBL GEMs Anaplasma marginale str Florida, a genome-scale metabolic model of Anaplasma marginale str Florida: 7 reactions and 1 gene.
The model file names no subsystems; reactions are grouped by the subsystem or pathway that their identifiers have in BiGG, VMH, KEGG or MetaCyc, so a group may be only a fragment of its pathway.

- Flavin adenine dinucleotide reduced + O2 + 4-Hydroxyphenylacetate → Flavin adenine dinucleotide oxidized + H2O + 3-4-Dihydroxyphenylacetate in the cytosol. 4 hydroxyphenylacetate 3 monooxygenase FADH2 (EC 1.14.14.9), no gene assigned.
- O2 + 3-4-Dihydroxyphenylacetate → H+ + 2-Hydroxy-5-carboxymethylmuconate-Semialdehyde in the cytosol. 3 4 dihydroxyphenylacetate 2 3 dioxygenase (EC 1.13.11.15), encoded by WP_010268772.1.
- H2O + Nicotinamide adenine dinucleotide + 2-Hydroxy-5-carboxymethylmuconate-Semialdehyde → 2 H+ + Nicotinamide adenine dinucleotide - reduced + 5-Carboxymethyl-2-hydroxymuconate in the cytosol. 4 carboxy 2 hydroxymuconate 6 semialdehyde dehydrogenase (EC 1.2.1.60), no gene assigned.
- 5-Carboxymethyl-2-hydroxymuconate → 5-Carboxy-2-oxohept-3-enedioate in the cytosol. 5 carboxymethyl 2 hydroxymuconate delta isomerase (EC 5.3.3.10), no gene assigned.
- H+ + 5-Carboxy-2-oxohept-3-enedioate → CO2 + 2-Hydroxyhepta-2-4-dienedioate in the cytosol. 5 carboxy 2 oxohept 3 enedioate decarboxylation, no gene assigned.
- H2O + 2-Hydroxyhepta-2-4-dienedioate → 4-Hydroxy-2-ketopimelate in the cytosol. 2hh24dd hydratase, no gene assigned.
- 4-Hydroxy-2-ketopimelate → Pyruvate + Succinic semialdehyde in the cytosol. 4h2kpi Lyase (EC 4.1.2.52), no gene assigned.

Subsystem: 4 hydroxyphenylacetate catabolism